Quorum sensing - Eikenella exigua
KEGG pathway eex02024
Organism: Eikenella exigua (Prokaryotes > Bacteria > Betaproteobacteria > Eikenella)
The steps and any description are KEGG's general ones. This genome's genes are matched to them by orthology.
Class: Cellular Processes > Cellular community - prokaryotes

Quorum sensing (QS) is a regulatory system that allows bacteria to share information about cell density and adjust gene expression accordingly. All QS bacteria produce and release chemical signal molecules called autoinducers (AIs) that increase in concentration as a function of cell density. The most commonly studied AIs belong to one of the following three categories: acylated homoserine lactones, also referred to as AI-1, used by Gram-negative bacteria; peptide signals, used by Gram-positive bacteria; and AI-2, used by both Gram-negative and Gram-positive bacteria. QS can be divided into at least 4 steps: production of AIs by the bacterial cell; release of AIs, either actively or passively, into the surrounding environment; recognition of AIs by specific receptors; and leading to changes in gene regulation once they exceed a threshold concentration. The processes controlled by QS include virulence, competence, conjugation, antibiotic production, motility, sporulation, and biofilm formation.

[Interactions and regulation (reference wiring, genes placed by orthology)]
* luxS is linked to R-THMF (relation type not given).

[Genes]
* luxS (EZJ17_08180): S-ribosylhomocysteine lyase [K07173; EC 4.4.1.21]
* hfq (EZJ17_05280): RNA chaperone Hfq [K03666]
* EZJ17_06240: aminodeoxychorismate/anthranilate synthase component II [K01658; EC 4.1.3.27]
* aroG (EZJ17_04825): 3-deoxy-7-phosphoheptulonate synthase AroG [K01626; EC 2.5.1.54]
* trbB (EZJ17_10140): P-type conjugative transfer ATPase TrbB [K20527; EC 7.4.2.8]
* EZJ17_10135: conjugal transfer protein TrbC [K20528]
* EZJ17_10130: conjugal transfer protein [K20529]
* EZJ17_10125: VirB4 family type IV secretion/conjugal transfer ATPase [K20530; EC 7.4.2.8]
* trbJ (EZJ17_10095): P-type conjugative transfer protein TrbJ [K20266]
* trbL (EZJ17_10080): P-type conjugative transfer protein TrbL [K07344]
* trbL (EZJ17_10090): P-type conjugative transfer protein TrbL [K07344]
* EZJ17_10120: conjugal transfer protein TrbF [K20531]
* trbG (EZJ17_10115): P-type conjugative transfer protein TrbG [K20532]
* EZJ17_10110: conjugal transfer protein TrbH [K20267]
* EZJ17_10105: conjugal transfer protein TrbI [K20533]
* EZJ17_07030: long-chain fatty acid--CoA ligase [K01897; EC 6.2.1.3]
* EZJ17_01370: transcriptional repressor [K09823]
* ribA (EZJ17_05040): GTP cyclohydrolase II [K01497; EC 3.5.4.25]
* ribD (EZJ17_04980): bifunctional diaminohydroxyphosphoribosylaminopyrimidine deaminase/5-amino-6-(5-phosphoribosylamino)uracil reductase RibD [K11752; EC 3.5.4.26, 1.1.1.193]
* EZJ17_07300: efflux transporter outer membrane subunit [K18139]
* yidC (EZJ17_09940): membrane protein insertase YidC [K03217]
* secE (EZJ17_00135): preprotein translocase subunit SecE [K03073]
* secG (EZJ17_02135): preprotein translocase subunit SecG [K03075]
* secY (EZJ17_00630): preprotein translocase subunit SecY [K03076]
* yajC (EZJ17_02275): preprotein translocase subunit YajC [K03210]
* secA (EZJ17_00515): preprotein translocase subunit SecA [K03070; EC 7.4.2.8]
* ftsY (EZJ17_07725): signal recognition particle-docking protein FtsY [K03110]
* secB (EZJ17_08655): protein-export chaperone SecB [K03071]
* EZJ17_09345: signal recognition particle protein [K03106; EC 3.6.5.4]
